Organism: Pelagibaculum spongiae. Proteins placed by automatic annotation (unreviewed entries).

Sub-pathway: phosphatidylglycerol from CDP-diacylglycerol
Step 2 of 2: phosphatidylglycerophosphatase (EC 3.1.3.27). Genes: DC094_00250 (A0A2V1H7S9)
  a 1,2-diacyl-sn-glycero-3-phospho-(1'-sn-glycero-3'-phosphate) + H2O = a 1,2-diacyl-sn-glycero-3-phospho-(1'-sn-glycerol) + phosphate [RHEA:33751]

Pathway: phosphatidylglycerol biosynthesis (phospholipid metabolism) in Pelagibaculum spongiae.
